Bradi1g35790 targets
Brachypodium distachyon, PlantRegMap

Method: promoter scan with the factor's binding motif, no further support

Genes with the motif in their promoter (135):
Bradi1g59990, Bradi4g30425, Bradi4g09671, Bradi2g41265, Bradi3g53696, Bradi1g21635, Bradi1g48240, Bradi4g39887, Bradi4g28270, Bradi1g28193, Bradi3g48875, Bradi5g12150, Bradi2g05690, Bradi3g47280, Bradi1g51710, Bradi1g20260, Bradi5g18044, Bradi2g23380, Bradi3g10960, Bradi3g09017, Bradi4g12800, Bradi4g31480, Bradi1g09225, Bradi1g20390, Bradi3g01412,
Bradi2g33600, Bradi2g48880, Bradi2g09850, Bradi3g06940, Bradi4g20610, Bradi2g41470, Bradi1g58340, Bradi2g51688, Bradi4g06873, Bradi1g29611, Bradi3g08160, Bradi4g02996, Bradi4g21546, Bradi3g61220, Bradi3g19046, Bradi1g28795, Bradi2g32940, Bradi1g54605, Bradi4g36430, Bradi1g00470, Bradi5g08520, Bradi4g07820, Bradi4g24350, Bradi4g24867, Bradi3g00624,
Bradi1g28790, Bradi5g09947, Bradi3g58150, Bradi2g61717, Bradi1g62529, Bradi1g51720, Bradi5g27057, Bradi2g42910, Bradi5g23400, Bradi1g25670, Bradi3g17920, Bradi3g23220, Bradi5g06851, Bradi2g21155, Bradi3g52710, Bradi4g29347, Bradi2g10080, Bradi4g20781, Bradi4g20800, Bradi4g12840, Bradi2g25533, Bradi4g19730, Bradi1g54100, Bradi2g07110, Bradi3g51910,
Bradi4g32210, Bradi2g59226, Bradi3g57770, Bradi3g10422, Bradi3g44000, Bradi4g44130, Bradi3g51980, Bradi3g34195, Bradi4g40160, Bradi2g00460, Bradi1g59720, Bradi2g25455, Bradi3g49220, Bradi4g32170, Bradi2g15127, Bradi3g33103, Bradi3g00350, Bradi2g19572, Bradi1g17650, Bradi5g22110, Bradi4g43030, Bradi2g07710, Bradi1g65120, Bradi4g14265, Bradi2g44350,
Bradi2g55294, Bradi1g28422, Bradi2g49590, Bradi1g39242, Bradi3g17316, Bradi1g46330, Bradi1g34030, Bradi1g09160, Bradi3g08570, Bradi3g61032, Bradi4g00224, Bradi4g38932, Bradi3g53100, Bradi3g42760, Bradi1g05860, Bradi5g22117, Bradi4g06410, Bradi4g29600, Bradi3g01894, Bradi1g29730, Bradi2g08300, Bradi1g24775, Bradi3g11930, Bradi1g15730, Bradi3g30370,
Bradi1g02710, Bradi1g78130, Bradi2g47337, Bradi2g25417, Bradi4g23978, Bradi4g30437, Bradi1g61670, Bradi1g07170, Bradi4g26369, Bradi1g20925
